Organism: Tsukamurella tyrosinosolvens. Proteins placed by automatic annotation (unreviewed entries).

Member: dTDP-4-dehydrorhamnose 3,5-epimerase (EC 5.1.3.13). Genes: SAMN04489793_0373 (A0A1H4KXR2), SAMN04489793_5008 (A0A1H5ATU8)
  dTDP-4-dehydro-6-deoxy-alpha-D-glucose = dTDP-4-dehydro-beta-L-rhamnose [RHEA:16969]
Other members. Genes: SAMN04489793_4416 (A0A1H4Z382)

Pathway: dTDP-L-rhamnose biosynthesis (carbohydrate biosynthesis) in Tsukamurella tyrosinosolvens.
